# Nutrient uptake > phosphorus assimilation > phosphate signalling > transcription factor (PHR1)

Organism: Aquilegia oxysepala
Source: MapMan bin assignment (PLAZA 5.0)

Genes assigned to this bin (3):
- Aqoxy2G03729
- Aqoxy2G03875
- Aqoxy5G00159

Identifier: 25.3.1.1
Parent bin: Nutrient uptake > phosphorus assimilation > phosphate signalling
